Pathway: Arginine and proline metabolism - Corynebacterium flavescens
KEGG pathway cfc00330
Organism: Corynebacterium flavescens (Prokaryotes > Bacteria > Actinomycetota > Corynebacterium)
The steps and any description are KEGG's general ones. This genome's genes are matched to them by orthology.
Class: Metabolism > Amino acid metabolism

Proline biosynthesis, glutamate => proline (module M00015, complete in this genome)
(1) L-Glutamate => L-Glutamyl 5-phosphate. ATP + L-Glutamate <=> ADP + L-Glutamyl 5-phosphate (R00239, EC 2.7.2.11). Catalysed by glutamate 5-kinase: CFLV_09245.
(2) L-Glutamyl 5-phosphate => L-Glutamate 5-semialdehyde. L-Glutamate 5-semialdehyde + Orthophosphate + NADP+ <=> L-Glutamyl 5-phosphate + NADPH + H+ (R03313, EC 1.2.1.41). Catalysed by glutamate-5-semialdehyde dehydrogenase: CFLV_09215.
(3) L-Glutamate 5-semialdehyde <=> (S)-1-Pyrroline-5-carboxylate. L-Glutamate 5-semialdehyde <=> (S)-1-Pyrroline-5-carboxylate + H2O (R03314). Non-enzymatic.
(4) (S)-1-Pyrroline-5-carboxylate <=> L-Proline. L-Proline + NADP+ <=> (S)-1-Pyrroline-5-carboxylate + NADPH + H+ (R01251, EC 1.5.1.2). Catalysed by pyrroline-5-carboxylate reductase: CFLV_01750.

Proline degradation, proline => glutamate (module M00970, complete in this genome)
(1) L-Proline => (S)-1-Pyrroline-5-carboxylate. L-Proline + Quinone <=> (S)-1-Pyrroline-5-carboxylate + Hydroquinone (R01253, EC 1.5.5.2). Catalysed by RHH-type transcriptional regulator, proline utilization regulon repressor / proline dehydrogenase / delta 1-pyrroline-5-carboxylate dehydrogenase: CFLV_11535.
(2) (S)-1-Pyrroline-5-carboxylate <=> L-Glutamate 5-semialdehyde. L-Glutamate 5-semialdehyde <=> (S)-1-Pyrroline-5-carboxylate + H2O (R03314). Non-enzymatic.
(3) L-Glutamate 5-semialdehyde => L-Glutamate. L-Glutamate 5-semialdehyde + NADP+ + H2O <=> L-Glutamate + NADPH + H+ (R13148, EC 1.2.1.88). Catalysed by RHH-type transcriptional regulator, proline utilization regulon repressor / proline dehydrogenase / delta 1-pyrroline-5-carboxylate dehydrogenase: CFLV_11535.

Further reactions
- (S)-1-Pyrroline-5-carboxylate <=> L-Proline. L-Proline + NAD+ <=> (S)-1-Pyrroline-5-carboxylate + NADH + H+ (R01248, EC 1.5.1.2). Catalysed by pyrroline-5-carboxylate reductase: CFLV_01750.
- 4-Guanidinobutanamide => 4-Guanidinobutanoate. 4-Guanidinobutanamide + H2O <=> 4-Guanidinobutanoate + Ammonia (R03180, EC 3.5.1.4). Catalysed by amidase: CFLV_01155, CFLV_11985.
- Putrescine => 4-Aminobutyraldehyde. Putrescine + Oxygen + H2O <=> 4-Aminobutyraldehyde + Ammonia + Hydrogen peroxide (R01151, EC 1.4.3.10). Catalysed by putrescine oxidase: CFLV_03350.
- N-Methylhydantoin <=> N-Carbamoylsarcosine. ATP + N-Methylhydantoin + 2 H2O <=> ADP + Orthophosphate + N-Carbamoylsarcosine (R03187, EC 3.5.2.14). Catalysed by N-methylhydantoinase B: CFLV_00385.
- L-Glutamate 5-semialdehyde => L-Glutamate. L-Glutamate 5-semialdehyde + NAD+ + H2O <=> L-Glutamate + NADH + H+ (R00245, EC 1.2.1.88). Catalysed by RHH-type transcriptional regulator, proline utilization regulon repressor / proline dehydrogenase / delta 1-pyrroline-5-carboxylate dehydrogenase: CFLV_11535.
- (S)-1-Pyrroline-5-carboxylate => L-Glutamate. (S)-1-Pyrroline-5-carboxylate + NAD+ + 2 H2O <=> L-Glutamate + NADH + H+ (R00707, EC 1.2.1.88). Catalysed by RHH-type transcriptional regulator, proline utilization regulon repressor / proline dehydrogenase / delta 1-pyrroline-5-carboxylate dehydrogenase: CFLV_11535.
- L-1-Pyrroline-3-hydroxy-5-carboxylate => Hydroxyproline. Hydroxyproline + NAD+ <=> L-1-Pyrroline-3-hydroxy-5-carboxylate + NADH + H+ (R03291, EC 1.5.1.2). Catalysed by pyrroline-5-carboxylate reductase: CFLV_01750.
- L-1-Pyrroline-3-hydroxy-5-carboxylate => Hydroxyproline. Hydroxyproline + NADP+ <=> L-1-Pyrroline-3-hydroxy-5-carboxylate + NADPH + H+ (R03293, EC 1.5.1.2). Catalysed by pyrroline-5-carboxylate reductase: CFLV_01750.
- L-4-Hydroxyglutamate semialdehyde => L-erythro-4-Hydroxyglutamate. L-erythro-4-Hydroxyglutamate + NADH + H+ <=> L-4-Hydroxyglutamate semialdehyde + NAD+ + H2O (R05051, EC 1.2.1.88). Catalysed by RHH-type transcriptional regulator, proline utilization regulon repressor / proline dehydrogenase / delta 1-pyrroline-5-carboxylate dehydrogenase: CFLV_11535.
- L-1-Pyrroline-3-hydroxy-5-carboxylate => L-erythro-4-Hydroxyglutamate. L-1-Pyrroline-3-hydroxy-5-carboxylate + NAD+ + 2 H2O <=> L-erythro-4-Hydroxyglutamate + NADH + H+ (R04444, EC 1.2.1.88). Catalysed by RHH-type transcriptional regulator, proline utilization regulon repressor / proline dehydrogenase / delta 1-pyrroline-5-carboxylate dehydrogenase: CFLV_11535.
- L-1-Pyrroline-3-hydroxy-5-carboxylate => L-erythro-4-Hydroxyglutamate. L-1-Pyrroline-3-hydroxy-5-carboxylate + NADP+ + 2 H2O <=> L-erythro-4-Hydroxyglutamate + NADPH + H+ (R04445, EC 1.2.1.88). Catalysed by RHH-type transcriptional regulator, proline utilization regulon repressor / proline dehydrogenase / delta 1-pyrroline-5-carboxylate dehydrogenase: CFLV_11535.

Compounds on the reference map, across all species
Peptide; S-Adenosyl-L-methionine; Pyruvate; L-Glutamate; Glyoxylate; L-Arginine; L-Ornithine; Urea; Putrescine; L-Proline; Agmatine; Sarcosine; p-Coumaroyl-CoA; Creatine; Spermidine; 4-Aminobutanoate; Feruloyl-CoA; 5-Aminopentanoate; N-Carbamoylputrescine; L-Aspartate 4-semialdehyde; Nitric oxide; 4-Aminobutyraldehyde; Guanidinoacetate; Spermine; D-Proline; Creatinine; Homocarnosine; 1,3-Diaminopropane; 4-Guanidinobutanoate; N-Carbamoylsarcosine; 5-Amino-2-oxopentanoic acid; S-Adenosylmethioninamine; Hydroxyproline; L-Glutamate 5-semialdehyde; N-Acetyl-L-glutamate 5-semialdehyde; Nopaline; Phosphocreatine; N-Methylhydantoin; 4-Guanidinobutanal; N-Acetylputrescine; 4-Acetamidobutanoate; 4-Guanidinobutanamide; Phosphoguanidinoacetate; L-Glutamyl 5-phosphate; N2-Succinyl-L-arginine; Norspermidine; N2-Succinyl-L-ornithine; 1-Pyrroline-2-carboxylate; 5-Guanidino-2-oxopentanoate; (S)-1-Pyrroline-5-carboxylate; Octopine; L-1-Pyrroline-3-hydroxy-5-carboxylate; trans-3-Hydroxy-L-proline; N-Succinyl-L-glutamate; N-Succinyl-L-glutamate 5-semialdehyde; N(omega)-Hydroxyarginine; N4-Acetylaminobutanal; L-4-Hydroxyglutamate semialdehyde; L-Arginine phosphate; (4R)-4-Hydroxy-2-oxoglutarate; L-erythro-4-Hydroxyglutamate; Feruloylputrescine; gamma-L-Glutamylputrescine; gamma-Glutamyl-gamma-aminobutyraldehyde; 4-(L-gamma-Glutamylamino)butanoate; Carboxyspermidine; Carboxynorspermidine; p-Coumaroylputrescine; cis-3-Hydroxy-L-proline

Modules complete in this genome
- Proline biosynthesis, glutamate => proline (M00015)
- Proline degradation, proline => glutamate (M00970)

Related pathways
- Citrate cycle (TCA cycle); Arginine biosynthesis; Alanine, aspartate and glutamate metabolism; Glycine, serine and threonine metabolism; Cysteine and methionine metabolism; Lysine degradation; beta-Alanine metabolism; D-Amino acid metabolism; Glutathione metabolism; Glyoxylate and dicarboxylate metabolism; Butanoate metabolism; Pantothenate and CoA biosynthesis
